Organism: Miscanthus sinensis
Source: MapMan bin assignment (PLAZA 5.0)

Genes assigned to this bin (8):
Misin01G384600, Misin02G378900, Misin04G406900, Misin14G018600, Misin15G038500, MisinT104400, MisinT178400, MisinT202800

MapMan bin: Protein homeostasis > ubiquitin-proteasome system > ubiquitin-fold protein conjugation > ubiquitin conjugation (ubiquitylation) > ubiquitin-activating E1 protein (UBA)
Identifier: 19.2.2.1.2
Parent bin: Protein homeostasis > ubiquitin-proteasome system > ubiquitin-fold protein conjugation > ubiquitin conjugation (ubiquitylation)
